Isoprenoid biosynthesis in Paludibacterium paludis BCRC 80514

Genome GCF_018802605.1 (Betaproteobacteria); 10 of 18 orthologous groups present.

- GlpA, Glycerol-3-phosphate dehydrogenase (COG0578; EC 1.1.5.3): JNO50_RS13080 (WP_229804825.1, 501 aa)
  a quinone + sn-glycerol 3-phosphate = dihydroxyacetone phosphate + a quinol
- GpsA, Glycerol-3-phosphate dehydrogenase (COG0240; EC 1.1.1.94): JNO50_RS16115 (WP_189529869.1, 334 aa)
  (1) sn-glycerol 3-phosphate + NAD(+) = dihydroxyacetone phosphate + NADH + H(+). (2) sn-glycerol 3-phosphate + NADP(+) = dihydroxyacetone phosphate + NADPH + H(+)
- Idi, Isopentenyldiphosphate isomerase (COG1443; EC 5.3.3.2): JNO50_RS02720 (WP_189536554.1, 292 aa)
  isopentenyl diphosphate = dimethylallyl diphosphate
- Dxr, 1-deoxy-D-xylulose 5-phosphate reductoisomerase (COG0743; EC 1.1.1.267): JNO50_RS09315 (WP_189536084.1, 391 aa)
  2-C-methyl-D-erythritol 4-phosphate + NADP(+) = 1-deoxy-D-xylulose 5-phosphate + NADPH + H(+)
- IspA, Geranylgeranyl pyrophosphate synthase (COG0142; EC 2.5.1.10): JNO50_RS02475 (WP_268248171.1, 323 aa), JNO50_RS08825 (WP_189534952.1, 298 aa)
  isopentenyl diphosphate + (2E)-geranyl diphosphate = (2E,6E)-farnesyl diphosphate + diphosphate
- IspD, 2-C-methyl-D-erythritol 4-phosphate cytidylyltransferase (COG1211; EC 2.7.7.60): JNO50_RS14480 (WP_189530452.1, 229 aa)
  2-C-methyl-D-erythritol 4-phosphate + CTP + H(+) = 4-CDP-2-C-methyl-D-erythritol + diphosphate
- IspE, 4-diphosphocytidyl-2-C-methyl-D-erythritol 2-phosphate synthase (COG1947; EC 2.7.1.148): JNO50_RS17050 (WP_189531671.1, 289 aa)
  4-CDP-2-C-methyl-D-erythritol + ATP = 4-CDP-2-C-methyl-D-erythritol 2-phosphate + ADP + H(+)
- IspF, 2-C-methyl-D-erythritol 2,4-cyclodiphosphate synthase (COG0245; EC 4.6.1.12): JNO50_RS14475 (WP_215796388.1, 160 aa)
  4-CDP-2-C-methyl-D-erythritol 2-phosphate = 2-C-methyl-D-erythritol 2,4-cyclic diphosphate + CMP
- IspG, 4-hydroxy-3-methylbut-2-enyl diphosphate synthase IspG/GcpE (COG0821; EC 1.17.7.1;EC 1.17.7.3): JNO50_RS13530 (WP_189530761.1, 425 aa)
  (2E)-4-hydroxy-3-methylbut-2-enyl diphosphate + 2 oxidized [2Fe-2S]-[ferredoxin] + H2O = 2-C-methyl-D-erythritol 2,4-cyclic diphosphate + 2 reduced [2Fe-2S]-[ferredoxin] + H(+); (2E)-4-hydroxy-3-methylbut-2-enyl diphosphate + oxidized [flavodoxin] + H2O + 2 H(+) = 2-C-methyl-D-erythritol 2,4-cyclic diphosphate + reduced [flavodoxin]
- IspH, 4-Hydroxy-3-methylbut-2-enyl diphosphate reductase IspH (COG0761; EC 1.17.7.4): JNO50_RS04360 (WP_189535065.1, 313 aa)
  (1) isopentenyl diphosphate + 2 oxidized [2Fe-2S]-[ferredoxin] + H2O = (2E)-4-hydroxy-3-methylbut-2-enyl diphosphate + 2 reduced [2Fe-2S]-[ferredoxin] + 2 H(+). (2) dimethylallyl diphosphate + 2 oxidized [2Fe-2S]-[ferredoxin] + H2O = (2E)-4-hydroxy-3-methylbut-2-enyl diphosphate + 2 reduced [2Fe-2S]-[ferredoxin] + 2 H(+)
Not found in this genome: DAK1 (COG2376), GldA (COG0371), PksG (COG3425), HMG1 (COG1257), ERG12 (COG1577), ERG8 (COG3890), MVD1 (COG3407), LldD (COG1304)
